TRNA-queuosine biosynthesis in Flavobacterium amnicola

Class: tRNA modification. Proteins placed by automatic annotation (unreviewed entries).

Member: tRNA-guanosine(34) preQ1 transglycosylase (EC 2.4.2.29). Genes: tgt (EQG63_00085, A0A4Q1K3T2)
  7-aminomethyl-7-carbaguanine + guanosine(34) in tRNA = 7-aminomethyl-7-carbaguanosine(34) in tRNA + guanine [RHEA:24104]
Member: S-adenosylmethionine:tRNA ribosyltransferase-isomerase (EC 2.4.99.17). Genes: queA (EQG63_05325, A0A4Q1K606)
  7-aminomethyl-7-carbaguanosine(34) in tRNA + S-adenosyl-L-methionine = epoxyqueuosine(34) in tRNA + adenine + L-methionine + 2 H(+) [RHEA:32155]
Member: epoxyqueuosine reductase (EC 1.17.99.6). Genes: queG (EQG63_04035, A0A4Q1K945)
  epoxyqueuosine(34) in tRNA + AH2 = queuosine(34) in tRNA + A + H2O [RHEA:32159]
